Organism: Tenacibaculum soleae. Proteins placed by automatic annotation (unreviewed entries).

Sub-pathway: D-alanine from L-alanine
Step 1 of 1: alanine racemase (EC 5.1.1.1). Genes: BA195_01170 (A0A1B9Y0L1)
  L-alanine = D-alanine [RHEA:20249]

Pathway: D-alanine biosynthesis (amino-acid biosynthesis) in Tenacibaculum soleae.
